ADP-L-glycero-beta-D-manno-heptose biosynthesis in Rohdeia mirabilis

Class: Nucleotide-sugar biosynthesis. Proteins placed by automatic annotation (unreviewed entries).

Sub-pathway: ADP-L-glycero-beta-D-manno-heptose from D-glycero-beta-D-manno-heptose 7-phosphate
Step 3 of 4: D-glycero-beta-D-manno-heptose 1-phosphate adenylyltransferase (EC 2.7.7.70); D-glycero-beta-D-manno-heptose-7-phosphate kinase (EC 2.7.1.167). Genes: hldE_3 (Pla163_30240, A0A518D334)
  D-glycero-beta-D-manno-heptose 1-phosphate + ATP + H(+) = ADP-D-glycero-beta-D-manno-heptose + diphosphate [RHEA:27465]
  D-glycero-beta-D-manno-heptose 7-phosphate + ATP = D-glycero-beta-D-manno-heptose 1,7-bisphosphate + ADP + H(+) [RHEA:27473]
Step 4 of 4: ADP-glyceromanno-heptose 6-epimerase (EC 5.1.3.20). Genes: hldD (Pla163_07370, A0A518CWR8)
  ADP-D-glycero-beta-D-manno-heptose = ADP-L-glycero-beta-D-manno-heptose [RHEA:17577]
